Organism: Photobacterium chitinilyticum. Proteins placed by automatic annotation (unreviewed entries).

Sub-pathway: phosphatidylglycerol from CDP-diacylglycerol
Step 2 of 2: phosphatidylglycerophosphatase (EC 3.1.3.27). Genes: EDI28_20895 (A0A444JL50)
  a 1,2-diacyl-sn-glycero-3-phospho-(1'-sn-glycero-3'-phosphate) + H2O = a 1,2-diacyl-sn-glycero-3-phospho-(1'-sn-glycerol) + phosphate [RHEA:33751]

Pathway: phosphatidylglycerol biosynthesis (phospholipid metabolism) in Photobacterium chitinilyticum.
